# RNA processing > organelle machineries > RNA splicing > mitochondrial RNA splicing > group-II intron splicing > PMH RNA helicase

Organism: Arabidopsis thaliana
Source: MapMan bin assignment (Mercator4 X4, Ensembl Plants 39)

Genes assigned to this bin (1):
- PMH1 (putative mitochondrial RNA helicase 1)

Identifier: 16.10.1.2.1.4
Parent bin: RNA processing > organelle machineries > RNA splicing > mitochondrial RNA splicing > group-II intron splicing
